Organism: Azospirillum doebereinerae. Proteins placed by automatic annotation (unreviewed entries).

Sub-pathway: sirohydrochlorin from precorrin-2
Step 1 of 1: precorrin-2 dehydrogenase (EC 1.3.1.76). Genes: EJ913_10055 (A0A3S0WMT4)
  precorrin-2 + NAD(+) = sirohydrochlorin + NADH + 2 H(+) [RHEA:15613]

Not placed at a step:
Other members. Genes: cobA (EJ913_27390, A0A3S0X7I6), cobA (EJ913_15725, A0A433J749), cobA (EJ913_10050, A0A433JAS7)

Pathway: siroheme biosynthesis (porphyrin-containing compound metabolism) in Azospirillum doebereinerae.
